Organism: Desulfonatronospira thiodismutans ASO3-1. Proteins placed by automatic annotation (unreviewed entries).

Sub-pathway: L-cysteine from L-serine
Step 2 of 2: cysteine synthase (EC 2.5.1.47). Genes: Dthio_PD3104 (D6SLW4)
  O-acetyl-L-serine + hydrogen sulfide = L-cysteine + acetate [RHEA:14829]

Pathway: L-cysteine biosynthesis (amino-acid biosynthesis) in Desulfonatronospira thiodismutans ASO3-1.
